Propanoate degradation in Bifidobacterium cebidarum

Class: Organic acid metabolism. Proteins placed by automatic annotation (unreviewed entries).

Member: aconitate hydratase (EC 4.2.1.3). Genes: F7D08_1313 (A0A6I1G8P5)
  citrate = D-threo-isocitrate [RHEA:10336]
Member: 3-isopropylmalate dehydratase (EC 4.2.1.33). Genes: leuC (F7D08_1596, A0A6I1GIN1)
  (2R,3S)-3-isopropylmalate = (2S)-2-isopropylmalate [RHEA:32287]
